A KEGG organism pathway
Organism: Actinomyces massiliensis (Prokaryotes > Bacteria > Actinomycetota > Actinomyces)
Projected from a reference pathway through KEGG orthologs, so not all of it need apply to this organism.

Reaction sequence 1
1. Tetrahydrofolate <=> 5,10-Methylenetetrahydrofolate. 5,10-Methylenetetrahydrofolate + Glycine + H2O <=> Tetrahydrofolate + L-Serine (R00945, EC 2.1.2.1). Catalysed by glycine hydroxymethyltransferase: glyA (QU670_04350).
2. 5,10-Methylenetetrahydrofolate <=> 5,10-Methenyltetrahydrofolate. 5,10-Methylenetetrahydrofolate + NADP+ <=> 5,10-Methenyltetrahydrofolate + NADPH (R01220, EC 1.5.1.5). Catalysed by methylenetetrahydrofolate dehydrogenase (NADP+) / methenyltetrahydrofolate cyclohydrolase: QU670_04355.
3. 5,10-Methenyltetrahydrofolate <=> 10-Formyltetrahydrofolate. 5,10-Methenyltetrahydrofolate + H2O <=> 10-Formyltetrahydrofolate + H+ (R01655, EC 3.5.4.9). Catalysed by methylenetetrahydrofolate dehydrogenase (NADP+) / methenyltetrahydrofolate cyclohydrolase: QU670_04355.
4. 10-Formyltetrahydrofolate <=> Tetrahydrofolate. Tetrahydrofolate + Formate + ATP <=> ADP + Orthophosphate + 10-Formyltetrahydrofolate (R00943, EC 6.3.4.3). Catalysed by formate--tetrahydrofolate ligase: QU670_06490.

Further reactions
L-Methionine => S-Adenosyl-L-methionine. Orthophosphate + Diphosphate + S-Adenosyl-L-methionine <=> ATP + L-Methionine + H2O (R00177, EC 2.5.1.6). Catalysed by S-adenosylmethionine synthetase: metK (QU670_08730).
Tetrahydrofolate <=> 5,10-Methylenetetrahydrofolate. [Protein]-S8-aminomethyldihydrolipoyllysine + Tetrahydrofolate <=> Dihydrolipoylprotein + 5,10-Methylenetetrahydrofolate + Ammonia (R04125, EC 2.1.2.10). Catalysed by glycine cleavage system T protein (aminomethyltransferase): QU670_06505.
5,10-Methylenetetrahydrofolate <=> Dihydrofolate. dUMP + 5,10-Methylenetetrahydrofolate <=> Dihydrofolate + dTMP (R02101, EC 2.1.1.45). Catalysed by thymidylate synthase: QU670_09840.
Dihydrofolate <=> Tetrahydrofolate. Tetrahydrofolate + NAD+ <=> Dihydrofolate + NADH + H+ (R00936, EC 1.5.1.3). Catalysed by dihydrofolate reductase: QU670_09845.
Dihydrofolate <=> Tetrahydrofolate. Tetrahydrofolate + NADP+ <=> Dihydrofolate + NADPH + H+ (R00939, EC 1.5.1.3). Catalysed by dihydrofolate reductase: QU670_09845.
5,10-Methylenetetrahydrofolate => 5-Methyltetrahydrofolate. 5-Methyltetrahydrofolate + NAD+ <=> 5,10-Methylenetetrahydrofolate + NADH + H+ (R07168, EC 1.5.1.54). Catalysed by methylenetetrahydrofolate reductase (NADH): QU670_12825.
5,10-Methenyltetrahydrofolate => Folinic acid. Folinic acid <=> 5,10-Methenyltetrahydrofolate + H2O (R02300, EC 2.1.2.10). Catalysed by glycine cleavage system T protein (aminomethyltransferase): QU670_06505.
Folinic acid => 5,10-Methenyltetrahydrofolate. ATP + Folinic acid + H+ <=> ADP + Orthophosphate + 5,10-Methenyltetrahydrofolate (R02301, EC 6.3.3.2). Catalysed by 5-formyltetrahydrofolate cyclo-ligase: QU670_12650.
10-Formyltetrahydrofolate => Tetrahydrofolate. 10-Formyltetrahydrofolate + H2O <=> Formate + Tetrahydrofolate (R00944, EC 3.5.1.10). Catalysed by formyltetrahydrofolate deformylase: purU (QU670_04300).
10-Formyltetrahydrofolate <=> Tetrahydrofolate. 10-Formyltetrahydrofolate + 1-(5'-Phosphoribosyl)-5-amino-4-imidazolecarboxamide <=> Tetrahydrofolate + 1-(5'-Phosphoribosyl)-5-formamido-4-imidazolecarboxamide (R04560, EC 2.1.2.3). Catalysed by phosphoribosylaminoimidazolecarboxamide formyltransferase / IMP cyclohydrolase: purH (QU670_10225).
L-Homocysteine => L-Methionine. S-Methyl-L-methionine + L-Homocysteine <=> 2 L-Methionine (R11063, EC 2.1.1.10). Catalysed by homocysteine S-methyltransferase: mmuM (QU670_06360).
Folate => Tetrahydrofolate. Tetrahydrofolate + 2 NAD+ <=> Folate + 2 NADH + 2 H+ (R00937, EC 1.5.1.3). Catalysed by dihydrofolate reductase: QU670_09845.
Folate => Tetrahydrofolate. Tetrahydrofolate + 2 NADP+ <=> Folate + 2 NADPH + 2 H+ (R00940, EC 1.5.1.3). Catalysed by dihydrofolate reductase: QU670_09845.
Folate <=> Dihydrofolate. Dihydrofolate + NAD+ <=> Folate + NADH + H+ (R02235, EC 1.5.1.3). Catalysed by dihydrofolate reductase: QU670_09845.
Folate <=> Dihydrofolate. Dihydrofolate + NADP+ <=> Folate + NADPH + H+ (R02236, EC 1.5.1.3). Catalysed by dihydrofolate reductase: QU670_09845.

Other genes on the map
gcvP (QU670_06510): aminomethyl-transferring glycine dehydrogenase [K00281; EC 1.4.4.2]
lpdA (QU670_09145): dihydrolipoyl dehydrogenase [K00382; EC 1.8.1.4]
gcvH (QU670_06500): glycine cleavage system protein GcvH [K02437]

Name of this pathway: One carbon pool by folate - Actinomyces massiliensis
KEGG pathway amas00670
Class: Metabolism > Metabolism of cofactors and vitamins

Modules complete in this genome
C1-unit interconversion, prokaryotes (M00140)
Glycine cleavage system (M00621)
